Protein homeostasis > ubiquitin-proteasome system > N-degron pathways > Pro/N-degron pathway > GID ubiquitination complex > ubiquitin ligase component GID2
Panicum hallii, MapMan bin assignment (PLAZA 5.0)

Identifier: 19.2.1.3.1.2
Parent bin: Protein homeostasis > ubiquitin-proteasome system > N-degron pathways > Pro/N-degron pathway > GID ubiquitination complex

Genes assigned to this bin (1):
- Pahal.4G098600
